A KEGG organism pathway
Organism: Sphingomonas cannabina (Prokaryotes > Bacteria > Alphaproteobacteria > Sphingomonas)
Derived from the reference map by orthology, which does not show that the pathway is active here.

## Reaction sequence 1
1) L-Tyrosine <=> 3-(4-Hydroxyphenyl)pyruvate. L-Tyrosine + 2-Oxoglutarate <=> 3-(4-Hydroxyphenyl)pyruvate + L-Glutamate (R00734, EC 2.6.1.1, 2.6.1.9). Catalysed by aspartate aminotransferase: LZK98_01665; histidinol-phosphate aminotransferase: hisC (LZK98_00470).
2) 3-(4-Hydroxyphenyl)pyruvate => Homogentisate. 3-(4-Hydroxyphenyl)pyruvate + Oxygen <=> Homogentisate + CO2 (R02521, EC 1.13.11.27). Catalysed by 4-hydroxyphenylpyruvate dioxygenase: hppD (LZK98_06880).
3) Homogentisate => 4-Maleylacetoacetate. Homogentisate + Oxygen <=> 4-Maleylacetoacetate (R02519, EC 1.13.11.5). Catalysed by homogentisate 1,2-dioxygenase: hmgA (LZK98_06875).
4) 4-Maleylacetoacetate <=> 4-Fumarylacetoacetate (R03181, EC 5.2.1.2). Catalysed by maleylacetoacetate isomerase: maiA (LZK98_09530).
5) 4-Fumarylacetoacetate => Acetoacetate + Fumarate. Acetoacetate + Fumarate <=> 4-Fumarylacetoacetate + H2O (R01364, EC 3.7.1.2). Catalysed by fumarylacetoacetate (FAA) hydrolase: LZK98_03315.

## Further reactions
Tyramine => 4-Hydroxyphenylacetaldehyde. Tyramine + H2O + Oxygen <=> 4-Hydroxyphenylacetaldehyde + Ammonia + Hydrogen peroxide (R02382, EC 1.4.3.4). Catalysed by monoamine oxidase: LZK98_13620.
Succinate semialdehyde => Succinate. Succinate semialdehyde + NAD+ + H2O <=> Succinate + NADH + H+ (R00713, EC 1.2.1.16). Catalysed by succinate-semialdehyde dehydrogenase / glutarate-semialdehyde dehydrogenase: LZK98_01565, LZK98_13925, LZK98_15940.
Succinate semialdehyde => Succinate. Succinate semialdehyde + NADP+ + H2O <=> Succinate + NADPH + H+ (R00714, EC 1.2.1.16, 1.2.1.79). Catalysed by succinate-semialdehyde dehydrogenase / glutarate-semialdehyde dehydrogenase: LZK98_01565, LZK98_13925, LZK98_15940.
Dopamine => 3,4-Dihydroxyphenylacetaldehyde. Dopamine + H2O + Oxygen <=> 3,4-Dihydroxyphenylacetaldehyde + Ammonia + Hydrogen peroxide (R04300, EC 1.4.3.4). Catalysed by monoamine oxidase: LZK98_13620.
3-Methoxytyramine => 3-Methoxy-4-hydroxyphenylacetaldehyde. 3-Methoxytyramine + H2O + Oxygen <=> 3-Methoxy-4-hydroxyphenylacetaldehyde + Hydrogen peroxide + Ammonia (R04890, EC 1.4.3.4). Catalysed by monoamine oxidase: LZK98_13620.
L-Noradrenaline => 3,4-Dihydroxymandelaldehyde. L-Noradrenaline + H2O + Oxygen <=> 3,4-Dihydroxymandelaldehyde + Ammonia + Hydrogen peroxide (R02532, EC 1.4.3.4). Catalysed by monoamine oxidase: LZK98_13620.
L-Normetanephrine => 3-Methoxy-4-hydroxyphenylglycolaldehyde. L-Normetanephrine + H2O + Oxygen <=> 3-Methoxy-4-hydroxyphenylglycolaldehyde + Ammonia + Hydrogen peroxide (R04893, EC 1.4.3.4). Catalysed by monoamine oxidase: LZK98_13620.
L-Adrenaline => 3,4-Dihydroxymandelaldehyde. L-Adrenaline + H2O + Oxygen <=> 3,4-Dihydroxymandelaldehyde + Methylamine + Hydrogen peroxide (R02919, EC 1.4.3.4). Catalysed by monoamine oxidase: LZK98_13620.
L-Metanephrine => 3-Methoxy-4-hydroxyphenylglycolaldehyde. L-Metanephrine + H2O + Oxygen <=> 3-Methoxy-4-hydroxyphenylglycolaldehyde + Hydrogen peroxide + Methylamine (R04894, EC 1.4.3.4). Catalysed by monoamine oxidase: LZK98_13620.
3,4-Dihydroxyphenylethyleneglycol <=> 3,4-Dihydroxymandelaldehyde. 3,4-Dihydroxyphenylethyleneglycol + NAD+ <=> 3,4-Dihydroxymandelaldehyde + NADH + H+ (R04880, EC 1.1.1.1). Catalysed by S-(hydroxymethyl)glutathione dehydrogenase / alcohol dehydrogenase: LZK98_03850, LZK98_12735; alcohol dehydrogenase, propanol-preferring: LZK98_05120.

The pathway described above: Tyrosine metabolism - Sphingomonas cannabina
KEGG pathway scab00350
Class: Metabolism > Amino acid metabolism
